L-phenylalanine degradation in Micromonospora violae

Class: Amino-acid degradation. Proteins placed by automatic annotation (unreviewed entries).

Other members. Genes: EV382_4763 (A0A4Q7UNZ7)
